One subsystem of EMBL GEMs Zunongwangia mangrovi DSM 24499, a genome-scale metabolic model of Zunongwangia mangrovi DSM 24499: 60 reactions and 3 genes.
The model file names no subsystems; reactions are grouped by the subsystem or pathway that their identifiers have in BiGG, VMH, KEGG or MetaCyc, so a group may be only a fragment of its pathway.

- L-alanine-D-glutamate-meso-2,6-diaminoheptanedioate [extracellular space] ⇌ L-alanine-D-glutamate-meso-2,6-diaminoheptanedioate [periplasm]. LalaDgluMdap (tripeptide) transport via diffusion (extracellular to periplasm), no gene assigned.
- L-alanine-D-glutamate-meso-2,6-diaminoheptanedioate-D-alanine [extracellular space] ⇌ L-alanine-D-glutamate-meso-2,6-diaminoheptanedioate-D-alanine [periplasm]. LalaDgluMdapDala (pentapeptide) transport via diffusion (extracellular to periplasm), no gene assigned.
- Acetate [extracellular space] ⇌ Acetate [periplasm]. Acetate transport via diffusion (extracellular to periplasm), encoded by WP_092539704.1 or WP_092540038.1.
- N-Acetyl-D-glucosamine(anhydrous)N-Acetylmuramic acid [extracellular space] ⇌ N-Acetyl-D-glucosamine(anhydrous)N-Acetylmuramic acid [periplasm]. GlcNAc-anhMurNAc transport via diffusion (extracellular to periplasm), no gene assigned.
- L-Arabinose [extracellular space] ⇌ L-Arabinose [periplasm]. L-arabinose transport via diffusion (extracellular to periplasm), no gene assigned.
- Arsenite [extracellular space] ⇌ Arsenite [periplasm]. Arsenite transport via diffusion (extracellular to periplasm), no gene assigned.
- Butyrate (n-C4:0) [extracellular space] ⇌ Butyrate (n-C4:0) [periplasm]. Butyrate transport via diffusion (extracellular to periplasm), encoded by WP_092539704.1 or WP_092540038.1.
- Calcium [extracellular space] ⇌ Calcium [periplasm]. Calcium (Ca+2) transport via diffusion (extracellular to periplasm) (EC 3.6.3.8), encoded by WP_092539704.1 or WP_092540038.1.
- Cadmium [extracellular space] ⇌ Cadmium [periplasm]. Cadmium (Cd+2) transport via diffusion (extracellular to periplasm), encoded by WP_092539704.1 or WP_092540038.1.
- Cys-Gly [extracellular space] ⇌ Cys-Gly [periplasm]. L-Cysteinylglycine transport via diffusion (extracellular to periplasm), no gene assigned.
- Choline [extracellular space] ⇌ Choline [periplasm]. Choline transport via diffusion (extracellular to periplasm), no gene assigned.
- Chloride [extracellular space] ⇌ Chloride [periplasm]. Chloride (Cl-1) transport via diffusion (extracellular to periplasm), encoded by WP_092539704.1 or WP_092540038.1.
- CO2 [extracellular space] ⇌ CO2 [periplasm]. CO2 transport via diffusion (extracellular to periplasm), encoded by WP_092539704.1 or WP_092540038.1.
- Co2+ [extracellular space] ⇌ Co2+ [periplasm]. Cobalt (Co+2) transport via diffusion (extracellular to periplasm), encoded by WP_092539704.1 or WP_092540038.1.
- Cu2+ [extracellular space] ⇌ Cu2+ [periplasm]. Copper (Cu+2) transport via diffusion (extracellular to periplasm), encoded by WP_092539704.1 or WP_092540038.1.
- D-Alanine [extracellular space] ⇌ D-Alanine [periplasm]. D-Alanine transport via diffusion (extracellular to periplasm), no gene assigned.
- Ethanol [extracellular space] ⇌ Ethanol [periplasm]. Ethanol transport via diffusion (extracellular to periplasm), encoded by WP_092539704.1 or WP_092540038.1.
- Fe2+ [extracellular space] ⇌ Fe2+ [periplasm]. Iron (II) transport via diffusion (extracellular to periplasm), encoded by WP_092539704.1 or WP_092540038.1.
- Fe3+ [extracellular space] ⇌ Fe3+ [periplasm]. Iron (III) transport via diffusion (extracellular to periplasm), encoded by WP_092539704.1 or WP_092540038.1.
- Formate [extracellular space] ⇌ Formate [periplasm]. Formate transport via diffusion (extracellular to periplasm), encoded by WP_092539704.1 or WP_092540038.1.
- L-Fucose [extracellular space] ⇌ L-Fucose [periplasm]. L-fucose transport via diffusion (extracellular to periplasm), no gene assigned.
- Sn-Glycero-3-phosphoethanolamine [extracellular space] ⇌ Sn-Glycero-3-phosphoethanolamine [periplasm]. Glycero-3-phosphoethanolamine transport via diffusion (extracellular to periplasm), no gene assigned.
- L-Galactonate [extracellular space] ⇌ L-Galactonate [periplasm]. L-galactonate transport via diffusion (extracellular to periplasm), no gene assigned.
- D-Glucuronate [extracellular space] ⇌ D-Glucuronate [periplasm]. D-glucuronat transport via diffusion (extracellular to periplasm), encoded by WP_092539704.1 or WP_092540038.1.
- L-Glutamine [extracellular space] ⇌ L-Glutamine [periplasm]. L-glutamine transport via diffusion (extracellular to periplasm), no gene assigned.
- Glycerol [extracellular space] ⇌ Glycerol [periplasm]. Glycerol transport via diffusion (extracellular to periplasm), encoded by WP_092539704.1 or WP_092540038.1.
- Reduced glutathione [extracellular space] ⇌ Reduced glutathione [periplasm]. Glutathione transport via diffusion (extracellular to periplasm), no gene assigned.
- H2O [extracellular space] ⇌ H2O [periplasm]. H2O transport via diffusion (extracellular to periplasm), encoded by WP_092539704.1 or WP_092540038.1 or WP_092543203.1 (can also be spontaneous).
- H2 [extracellular space] ⇌ H2 [periplasm]. Hydrogen transport via diffusion (extracellular to periplasm), encoded by WP_092539704.1 or WP_092540038.1.
- H+ [extracellular space] ⇌ H+ [periplasm]. Proton transport via diffusion (extracellular to periplasm), encoded by WP_092539704.1 or WP_092540038.1.
- Hypoxanthine [extracellular space] ⇌ Hypoxanthine [periplasm]. Hypoxanthine transport via diffusion (extracellular to periplasm), encoded by WP_092539704.1 or WP_092540038.1.
- L-Isoleucine [extracellular space] ⇌ L-Isoleucine [periplasm]. L-isoleucine transport via diffusion (extracellular to periplasm), encoded by WP_092539704.1 or WP_092540038.1.
- Indole [extracellular space] ⇌ Indole [periplasm]. Indole transport via diffusion (extracellular to periplasm), no gene assigned.
- Myo-Inositol [extracellular space] ⇌ Myo-Inositol [periplasm]. Inositol transport via diffusion (extracellular to periplasm), no gene assigned.
- Potassium [extracellular space] ⇌ Potassium [periplasm]. Potassium transport via diffusion (extracellular to periplasm), encoded by WP_092539704.1 or WP_092540038.1.
- L-Leucine [extracellular space] ⇌ L-Leucine [periplasm]. L-leucine transport via diffusion (extracellular to periplasm), encoded by WP_092539704.1 or WP_092540038.1.
- L-Lysine [extracellular space] ⇌ L-Lysine [periplasm]. L-lysine transport via diffusion (extracellular to periplasm), encoded by WP_092539704.1 or WP_092540038.1.
- Methanol [extracellular space] ⇌ Methanol [periplasm]. Methanol transport via diffusion (extracellular to periplasm), encoded by WP_092539704.1 or WP_092540038.1.
- Magnesium [extracellular space] ⇌ Magnesium [periplasm]. Magnesium (Mg+2) transport via diffusion (extracellular to periplasm), encoded by WP_092539704.1 or WP_092540038.1.
- Mn2+ [extracellular space] ⇌ Mn2+ [periplasm]. Manganese (Mn+2) transport via diffusion (extracellular to periplasm), encoded by WP_092539704.1 or WP_092540038.1.
- Sodium [extracellular space] ⇌ Sodium [periplasm]. Sodium transport via diffusion (extracellular to periplasm), encoded by WP_092539704.1 or WP_092540038.1.
- Ammonium [extracellular space] ⇌ Ammonium [periplasm]. Ammonia transport via diffusion (extracellular to periplasm), encoded by WP_092539704.1 or WP_092540038.1 (can also be spontaneous).
- Nickel [extracellular space] ⇌ Nickel [periplasm]. Nickel transport via diffusion (extracellular to periplasm), encoded by WP_092539704.1 or WP_092540038.1.
- NMN [extracellular space] ⇌ NMN [periplasm]. NMN transport via diffusion (extracellular to periplasm), no gene assigned.
- Nitrite [extracellular space] ⇌ Nitrite [periplasm]. Nitrite transport via diffusion (extracellular to periplasm), encoded by WP_092539704.1 or WP_092540038.1.
- Nitrate [extracellular space] ⇌ Nitrate [periplasm]. Nitrate transport via diffusion (extracellular to periplasm), encoded by WP_092539704.1 or WP_092540038.1.
- Phosphate [extracellular space] ⇌ Phosphate [periplasm]. Phosphate transport via diffusion (extracellular to periplasm), encoded by WP_092539704.1 or WP_092540038.1.
- Propionate (n-C3:0) [extracellular space] ⇌ Propionate (n-C3:0) [periplasm]. Propionate transport via diffusion, encoded by WP_092539704.1 or WP_092540038.1.
- L-Prolinylglycine [extracellular space] ⇌ L-Prolinylglycine [periplasm]. L-Prolinylglycine transport via diffusion (extracellular to periplasm), no gene assigned.
- Putrescine [extracellular space] ⇌ Putrescine [periplasm]. Putrescine transport via diffusion (extracellular to periplasm), no gene assigned.
- Pyruvate [extracellular space] ⇌ Pyruvate [periplasm]. Pyruvate transport via diffusion (extracellular to periplasm), encoded by WP_092539704.1 or WP_092540038.1.
- Sulfate [extracellular space] ⇌ Sulfate [periplasm]. Sulfate transport via diffusion (extracellular to periplasm), encoded by WP_092539704.1 or WP_092540038.1.
- D-tartrate [extracellular space] ⇌ D-tartrate [periplasm]. D-tartrate transport via diffusion (extracellular to periplasm), no gene assigned.
- Taurine [extracellular space] ⇌ Taurine [periplasm]. Taurine transport via diffusion (extracellular to periplasm), encoded by WP_092539704.1 or WP_092540038.1.
- Trehalose [extracellular space] ⇌ Trehalose [periplasm]. Trehalose transport via diffusion (extracellular to periplasm), no gene assigned.
- Thiosulfate [extracellular space] ⇌ Thiosulfate [periplasm]. Thiosulfate transport via diffusion (extracellular to periplasm), encoded by WP_092539704.1 or WP_092540038.1.
- L-Valine [extracellular space] ⇌ L-Valine [periplasm]. L-valine transport via diffusion (extracellular to periplasm), encoded by WP_092539704.1 or WP_092540038.1.
- D-Xylose [extracellular space] ⇌ D-Xylose [periplasm]. D-xylose transport via diffusion (extracellular to periplasm), no gene assigned.
- L-Xylulose [extracellular space] ⇌ L-Xylulose [periplasm]. L-xylulose transport via diffusion (extracellular to periplasm), no gene assigned.
- Zinc [extracellular space] ⇌ Zinc [periplasm]. Zinc (Zn+2) transport via diffusion (extracellular to periplasm), encoded by WP_092539704.1 or WP_092540038.1.

Genes: WP_092539704.1, WP_092540038.1, WP_092543203.1

Subsystem: Transport, Outer Membrane Porin